MapMan bin: Nucleotide metabolism > pyrimidines > de novo biosynthesis > CTP synthetase
Species: Glycine max
Database: MapMan bin assignment (PLAZA 5.0)
Identifier: 6.2.1.6
Parent bin: Nucleotide metabolism > pyrimidines > de novo biosynthesis

Genes assigned to this bin (8):
- LOC100500185 (CTP synthase)
- LOC100778080 (CTP synthase)
- LOC100788720 (CTP synthase)
- LOC100793465 (CTP synthase)
- LOC100799980 (CTP synthase)
- LOC100805857 (CTP synthase)
- LOC100816167 (CTP synthase)
- LOC100819563 (CTP synthase)
